Organism: Gossypium hirsutum
Source: MapMan bin assignment (PLAZA 5.0)

Oxidoreductase acting on CH-OH group of donor (264):
Gohir.A01G023950 Gohir.A01G102000 Gohir.A01G145000 Gohir.A02G017000 Gohir.A02G017002 Gohir.A02G017200 Gohir.A02G017400 Gohir.A02G017500 Gohir.A02G033000 Gohir.A02G034300 Gohir.A02G034400 Gohir.A02G090100 Gohir.A02G137700 Gohir.A02G145600 Gohir.A02G145701 Gohir.A03G055700 Gohir.A03G059266 Gohir.A03G085101 Gohir.A03G089001 Gohir.A03G092900 Gohir.A03G110400 Gohir.A03G113700 Gohir.A03G143300 Gohir.A03G143400 Gohir.A03G143600
Gohir.A03G143700 Gohir.A04G085100 Gohir.A04G085200 Gohir.A04G091200 Gohir.A04G091300 Gohir.A04G130306 Gohir.A04G130400 Gohir.A04G130500 Gohir.A04G136800 Gohir.A05G092900 Gohir.A05G093000 Gohir.A05G112601 Gohir.A05G184400 Gohir.A05G201600 Gohir.A05G348000 Gohir.A05G353300 Gohir.A06G067300 Gohir.A06G122200 Gohir.A06G143100 Gohir.A06G181900 Gohir.A06G181933 Gohir.A06G182100 Gohir.A07G061300 Gohir.A07G061350 Gohir.A07G115400
Gohir.A07G143000 Gohir.A07G143200 Gohir.A07G143300 Gohir.A07G143400 Gohir.A08G092400 Gohir.A08G140900 Gohir.A08G214600 Gohir.A08G214650 Gohir.A08G214701 Gohir.A08G214751 Gohir.A08G214800 Gohir.A08G214900 Gohir.A08G215000 Gohir.A08G215200 Gohir.A09G028100 Gohir.A09G031100 Gohir.A09G153400 Gohir.A09G153500 Gohir.A09G154000 Gohir.A09G180300 Gohir.A09G180400 Gohir.A09G209400 Gohir.A09G219400 Gohir.A10G006100 Gohir.A10G006200
Gohir.A10G006300 Gohir.A10G006400 Gohir.A10G006500 Gohir.A10G006600 Gohir.A10G006700 Gohir.A10G006800 Gohir.A10G007000 Gohir.A10G007100 Gohir.A10G007200 Gohir.A10G056200 Gohir.A10G056400 Gohir.A10G103000 Gohir.A10G130300 Gohir.A10G133300 Gohir.A10G144700 Gohir.A10G149000 Gohir.A10G155400 Gohir.A10G197000 Gohir.A10G197100 Gohir.A10G197200 Gohir.A11G010100 Gohir.A11G010200 Gohir.A11G038900 Gohir.A11G086900 Gohir.A11G169433
Gohir.A11G169466 Gohir.A11G169500 Gohir.A11G207500 Gohir.A11G207900 Gohir.A11G252750 Gohir.A11G252800 Gohir.A11G252900 Gohir.A11G253100 Gohir.A11G253200 Gohir.A11G253300 Gohir.A11G253400 Gohir.A11G327800 Gohir.A12G079300 Gohir.A12G084560 Gohir.A12G084825 Gohir.A12G104800 Gohir.A12G155500 Gohir.A12G243500 Gohir.A12G259001 Gohir.A12G259101 Gohir.A12G259200 Gohir.A12G259400 Gohir.A12G259500 Gohir.A13G007000 Gohir.A13G018400
Gohir.A13G035100 Gohir.A13G098945 Gohir.A13G104700 Gohir.A13G127400 Gohir.A13G226000 Gohir.A13G226100 Gohir.A13G226200 Gohir.A13G226300 Gohir.A13G226400 Gohir.A13G226500 Gohir.D01G069300 Gohir.D01G087100 Gohir.D01G135400 Gohir.D01G135500 Gohir.D01G195332 Gohir.D02G019001 Gohir.D02G019200 Gohir.D02G019300 Gohir.D02G019401 Gohir.D02G019500 Gohir.D02G019550 Gohir.D02G019601 Gohir.D02G039550 Gohir.D02G041100 Gohir.D02G041200
Gohir.D02G107200 Gohir.D02G107300 Gohir.D02G121800 Gohir.D02G135000 Gohir.D02G138000 Gohir.D02G166500 Gohir.D02G166600 Gohir.D02G166700 Gohir.D02G206966 Gohir.D03G034900 Gohir.D03G035100 Gohir.D03G048300 Gohir.D03G106800 Gohir.D03G110900 Gohir.D04G060000 Gohir.D04G064300 Gohir.D04G124000 Gohir.D04G124100 Gohir.D04G124300 Gohir.D04G124400 Gohir.D04G175600 Gohir.D04G175700 Gohir.D04G179900 Gohir.D05G093700 Gohir.D05G093800
Gohir.D05G093866 Gohir.D05G113100 Gohir.D05G187200 Gohir.D05G204700 Gohir.D06G065900 Gohir.D06G090980 Gohir.D06G122600 Gohir.D06G149333 Gohir.D06G149366 Gohir.D06G149400 Gohir.D06G188600 Gohir.D06G188700 Gohir.D06G189000 Gohir.D07G066000 Gohir.D07G119700 Gohir.D07G148900 Gohir.D07G149000 Gohir.D07G149100 Gohir.D07G149200 Gohir.D08G161900 Gohir.D08G231800 Gohir.D08G231900 Gohir.D09G027500 Gohir.D09G031300 Gohir.D09G149100
Gohir.D09G149200 Gohir.D09G149700 Gohir.D09G175200 Gohir.D09G175300 Gohir.D09G202800 Gohir.D09G221600 Gohir.D10G006100 Gohir.D10G006200 Gohir.D10G006300 Gohir.D10G006400 Gohir.D10G006500 Gohir.D10G006600 Gohir.D10G006700 Gohir.D10G006900 Gohir.D10G007000 Gohir.D10G007100 Gohir.D10G058100 Gohir.D10G058300 Gohir.D10G087200 Gohir.D10G110500 Gohir.D10G117800 Gohir.D10G122300 Gohir.D10G133500 Gohir.D10G136000 Gohir.D10G204000
Gohir.D10G204100 Gohir.D10G204200 Gohir.D10G204300 Gohir.D11G009400 Gohir.D11G042200 Gohir.D11G091200 Gohir.D11G175700 Gohir.D11G215600 Gohir.D11G215650 Gohir.D11G262700 Gohir.D11G262800 Gohir.D11G263000 Gohir.D11G263100 Gohir.D11G263200 Gohir.D11G263300 Gohir.D11G297200 Gohir.D11G346700 Gohir.D12G059400 Gohir.D12G077400 Gohir.D12G080001 Gohir.D12G108750 Gohir.D12G158600 Gohir.D12G244500 Gohir.D12G260200 Gohir.D12G260300
Gohir.D12G260350 Gohir.D13G007200 Gohir.D13G007400 Gohir.D13G019400 Gohir.D13G033501 Gohir.D13G094800 Gohir.D13G108000 Gohir.D13G131100 Gohir.D13G231400 Gohir.D13G231500 Gohir.D13G231600 Gohir.D13G231700 Gohir.D13G231800 Gohir.D13G231900

Oxidoreductase acting on diphenol or related substance as donor (144):
Gohir.D03G092700, Gohir.A12G113300, Gohir.D11G195900, Gohir.D13G031900, Gohir.D05G249400, Gohir.A13G025900, Gohir.D05G250100, Gohir.D13G085400, Gohir.D08G213900, Gohir.A10G095800, Gohir.A06G160500, Gohir.A13G210900, Gohir.A01G108200, Gohir.D02G067600, Gohir.A13G033650, Gohir.A05G247720, Gohir.D05G250000, Gohir.A08G082562, Gohir.A05G255000, Gohir.A05G249200, Gohir.A02G062100, Gohir.D05G189100, Gohir.A12G093300, Gohir.D01G141250, Gohir.A10G237900,
Gohir.D12G095200, Gohir.A05G181400, Gohir.A11G045600, Gohir.D13G214533, Gohir.D07G174100, Gohir.A11G189300, Gohir.D11G103200, Gohir.D05G249550, Gohir.A13G033625, Gohir.A05G247760, Gohir.A03G066200, Gohir.A04G086400, Gohir.D06G166733, Gohir.A05G292000, Gohir.A03G025500, Gohir.D12G089900, Gohir.D08G021150, Gohir.A09G195300, Gohir.D06G154900, Gohir.D05G184400, Gohir.D13G214600, Gohir.A07G041100, Gohir.D12G037500, Gohir.D05G249900, Gohir.A12G218500,
Gohir.D05G174000, Gohir.A05G249100, Gohir.D05G293100, Gohir.D03G044100, Gohir.D12G176800, Gohir.D05G293000, Gohir.A03G065950, Gohir.D05G249800, Gohir.D12G116800, Gohir.D04G126600, Gohir.D13G022800, Gohir.A05G292100, Gohir.A12G071900, Gohir.D05G099633, Gohir.D13G024500, Gohir.D10G092300, Gohir.D06G166600, Gohir.A05G247680, Gohir.A13G210700, Gohir.A05G249300, Gohir.D10G095000, Gohir.A03G122700, Gohir.A08G203200, Gohir.A06G160800, Gohir.A06G160600,
Gohir.D07G094800, Gohir.A12G069300, Gohir.A05G171000, Gohir.D13G214500, Gohir.A05G249000, Gohir.D03G143000, Gohir.D05G256600, Gohir.D13G214700, Gohir.A13G090100, Gohir.D04G126500, Gohir.A05G249600, Gohir.A11G098600, Gohir.D02G145300, Gohir.D10G249700, Gohir.D12G095300, Gohir.A13G018300, Gohir.A10G093200, Gohir.A12G174100, Gohir.D06G114000, Gohir.A05G271700, Gohir.D05G249600, Gohir.D01G094600, Gohir.D03G122750, Gohir.A01G172100, Gohir.D06G166700,
Gohir.A05G249700, Gohir.A13G023900, Gohir.A04G086500, Gohir.A04G086600, Gohir.A08G196700, Gohir.A13G210400, Gohir.D04G127000, Gohir.A06G148800, Gohir.D01G163100, Gohir.A13G210500, Gohir.A13G210600, Gohir.A05G186200, Gohir.A05G249500, Gohir.D05G249500, Gohir.D09G189900, Gohir.D13G031600, Gohir.A05G304700, Gohir.A06G160400, Gohir.D05G303750, Gohir.D05G273900, Gohir.D13G214566, Gohir.D11G346500, Gohir.D12G090800, Gohir.D11G196000, Gohir.D13G214400,
Gohir.A05G249400, Gohir.A12G035200, Gohir.D13G214800, Gohir.A04G086700, Gohir.A02G132700, Gohir.D07G045300, Gohir.A06G109600, Gohir.A01G148600, Gohir.A13G210800, Gohir.D06G166800, Gohir.A07G090100, Gohir.D08G092701, Gohir.D08G220300, Gohir.A11G189200, Gohir.D11G192400, Gohir.D04G126550, Gohir.D12G220800, Gohir.D04G126700, Gohir.D05G250200

Oxidoreductase acting on peroxide as acceptor (2):
Gohir.D01G126866, Gohir.D12G022150

Oxidoreductase acting on single donor with incorporation of molecular oxygen (28):
Gohir.1Z049458, Gohir.A02G031300, Gohir.A06G210300, Gohir.A06G210400, Gohir.A07G196300, Gohir.A08G047800, Gohir.A08G048132, Gohir.A08G210150, Gohir.A08G210200, Gohir.A08G210400, Gohir.A09G100750, Gohir.A09G215000, Gohir.A13G108000, Gohir.D02G038000, Gohir.D06G210600, Gohir.D06G210700, Gohir.D07G202700, Gohir.D08G058200, Gohir.D08G087450, Gohir.D08G227051, Gohir.D08G227100, Gohir.D08G227200, Gohir.D09G072200, Gohir.D09G100133, Gohir.D09G217500,
Gohir.D10G042700, Gohir.D13G108066, Gohir.D13G111000

Oxidoreductase acting on paired donor with incorporation or reduction of molecular oxygen (793):
Gohir.A12G160500, Gohir.A10G236600, Gohir.D13G036500, Gohir.D10G200701, Gohir.D08G145000, Gohir.A04G129700, Gohir.A13G038600, Gohir.A11G238300, Gohir.A11G302400, Gohir.D05G334800, Gohir.D08G019800, Gohir.A03G111100, Gohir.D06G012601, Gohir.D13G157050, Gohir.A10G193200, Gohir.D12G207100, Gohir.D05G361100, Gohir.D05G263100, Gohir.A03G132700, Gohir.D12G212800, Gohir.D06G012300, Gohir.D04G174900, Gohir.A08G189800, Gohir.D08G069100, Gohir.A11G007950,
Gohir.A09G027666, Gohir.D05G360800, Gohir.A04G027100, Gohir.A02G022700, Gohir.A05G278700, Gohir.A13G205900, Gohir.A09G125900, Gohir.A09G047300, Gohir.A02G022000, Gohir.D01G037500, Gohir.D13G158300, Gohir.A02G098300, Gohir.A03G017240, Gohir.D07G055400, Gohir.D10G202400, Gohir.D03G050150, Gohir.D08G122900, Gohir.D13G210600, Gohir.A01G005700, Gohir.A13G153600, Gohir.A09G194000, Gohir.A02G022100, Gohir.D13G209800, Gohir.D08G208300, Gohir.A11G134700,
Gohir.D12G163800, Gohir.D04G018400, Gohir.D01G216800, Gohir.A05G198600, Gohir.A01G094950, Gohir.A01G044600, Gohir.D08G179500, Gohir.D07G048500, Gohir.A01G227000, Gohir.D09G027850, Gohir.A05G195700, Gohir.D04G122400, Gohir.A10G032100, Gohir.A11G302500, Gohir.A03G012200, Gohir.A13G205201, Gohir.A08G167851, Gohir.D11G140901, Gohir.A06G014700, Gohir.A06G014800, Gohir.D05G201200, Gohir.D06G065200, Gohir.D05G265100, Gohir.A04G066714, Gohir.D02G030300,
Gohir.D10G206800, Gohir.D09G227112, Gohir.D05G201300, Gohir.A13G153700, Gohir.A03G114600, Gohir.D02G028800, Gohir.D12G072100, Gohir.A03G075332, Gohir.D11G086700, Gohir.D03G157700, Gohir.A05G198200, Gohir.A12G225500, Gohir.D01G106100, Gohir.D06G011800, Gohir.A11G219433, Gohir.D06G186200, Gohir.D13G050000, Gohir.D06G149950, Gohir.A08G128300, Gohir.D10G015400, Gohir.A12G056600, Gohir.D13G204500, Gohir.A01G056900, Gohir.A01G044500, Gohir.D13G160066,
Gohir.A13G103700, Gohir.A01G074900, Gohir.D10G249000, Gohir.D06G011566, Gohir.A12G264766, Gohir.D04G064200, Gohir.D13G210225, Gohir.1Z049709, Gohir.D09G048200, Gohir.D01G075148, Gohir.D12G264900, Gohir.D01G074300, Gohir.A03G012350, Gohir.A01G088800, Gohir.D09G188400, Gohir.A11G008000, Gohir.A01G064900, Gohir.A10G015400, Gohir.D03G157733, Gohir.D01G052100, Gohir.A07G092500, Gohir.D11G231700, Gohir.D02G028900, Gohir.D09G227136, Gohir.D11G232840,
Gohir.D08G194500, Gohir.A06G014000, Gohir.D05G201400, Gohir.D11G341400, Gohir.A04G027050, Gohir.A13G069300, Gohir.D04G064150, Gohir.A06G022700, Gohir.D02G029000, Gohir.D13G088400, Gohir.D10G231866, Gohir.A11G163000, Gohir.D09G193501, Gohir.A02G037700, Gohir.D09G200600, Gohir.A10G005500, Gohir.D13G210275, Gohir.D05G361200, Gohir.A12G264800, Gohir.A01G064940, Gohir.A09G199584, Gohir.D13G036750, Gohir.A12G097400, Gohir.A13G023800, Gohir.A11G179500,
Gohir.A11G239099, Gohir.A08G168100, Gohir.D06G114400, Gohir.D01G105200, Gohir.A05G309900, Gohir.A12G220600, Gohir.D05G116200, Gohir.D03G070000, Gohir.A01G088100, Gohir.A07G204350, Gohir.D06G012750, Gohir.D02G029400, Gohir.D01G074500, Gohir.D09G048300, Gohir.A08G175600, Gohir.A07G120800, Gohir.D05G198800, Gohir.D12G222900, Gohir.A02G022800, Gohir.A03G104801, Gohir.A12G030000, Gohir.A13G133300, Gohir.A13G092300, Gohir.D10G032900, Gohir.A06G051800,
Gohir.A09G165600, Gohir.D09G200700, Gohir.D12G100300, Gohir.D07G044100, Gohir.D10G238388, Gohir.A10G179800, Gohir.D10G207201, Gohir.D07G090001, Gohir.D10G014200, Gohir.D07G194100, Gohir.A09G089200, Gohir.D13G036601, Gohir.A06G208101, Gohir.D01G005800, Gohir.D05G109800, Gohir.D05G366901, Gohir.D05G198750, Gohir.A03G132300, Gohir.A12G210032, Gohir.A04G019000, Gohir.A12G026200, Gohir.D03G102000, Gohir.D13G210100, Gohir.A01G005600, Gohir.D02G029200,
Gohir.A07G211900, Gohir.D03G023100, Gohir.A05G198500, Gohir.D12G143600, Gohir.D10G223200, Gohir.A05G067700, Gohir.D12G053000, Gohir.A10G014200, Gohir.D03G157200, Gohir.D13G137650, Gohir.A09G198450, Gohir.A11G083350, Gohir.A01G088300, Gohir.A02G155800, Gohir.A07G205800, Gohir.A03G075000, Gohir.A01G044400, Gohir.A02G037701, Gohir.D13G077700, Gohir.A10G193450, Gohir.A03G017058, Gohir.D07G216500, Gohir.A09G058100, Gohir.D05G335600, Gohir.A02G082100,
Gohir.D10G238380, Gohir.D12G207200, Gohir.A04G139400, Gohir.A04G027150, Gohir.A12G257000, Gohir.A08G175700, Gohir.A13G122266, Gohir.D08G186700, Gohir.D01G037400, Gohir.D13G201200, Gohir.A12G185633, Gohir.A12G190466, Gohir.D13G012600, Gohir.D10G200600, Gohir.D01G074700, Gohir.A09G207100, Gohir.A08G089600, Gohir.A02G064700, Gohir.A06G110300, Gohir.A04G145500, Gohir.D03G154100, Gohir.A03G012375, Gohir.A08G189600, Gohir.D02G030000, Gohir.A07G063800,
Gohir.D13G036900, Gohir.D06G012200, Gohir.A01G044300, Gohir.D12G241400, Gohir.A04G027000, Gohir.D10G005500, Gohir.A03G017422, Gohir.D03G058400, Gohir.A11G008100, Gohir.A05G033100, Gohir.D01G074950, Gohir.A05G378600, Gohir.A13G205100, Gohir.A04G018800, Gohir.D10G141701, Gohir.D13G061366, Gohir.D01G185400, Gohir.D09G188300, Gohir.A05G013300, Gohir.D08G192000, Gohir.D09G188501, Gohir.A11G082000, Gohir.A04G083650, Gohir.D01G206100, Gohir.D13G085000,
Gohir.D13G210633, Gohir.D02G005200, Gohir.A09G194200, Gohir.A02G022500, Gohir.A07G192650, Gohir.A05G207100, Gohir.D02G090000, Gohir.A08G189500, Gohir.A13G122800, Gohir.D08G194740, Gohir.D12G042500, Gohir.D07G217600, Gohir.A09G199150, Gohir.D06G213400, Gohir.A11G188666, Gohir.D09G227160, Gohir.D03G085300, Gohir.D05G335000, Gohir.A11G022600, Gohir.D03G157100, Gohir.D05G366800, Gohir.D13G136700, Gohir.D08G240000, Gohir.A11G219400, Gohir.A05G348200,
Gohir.D11G086600, Gohir.D02G029100, Gohir.D08G178650, Gohir.D10G066400, Gohir.A05G115800, Gohir.D13G083200, Gohir.D02G029600, Gohir.D11G318000, Gohir.A04G115600, Gohir.A02G022600, Gohir.A09G109400, Gohir.A13G204500, Gohir.A10G064900, Gohir.D09G057666, Gohir.A09G225900, Gohir.A13G134200, Gohir.A02G135200, Gohir.D02G028200, Gohir.D05G034600, Gohir.A01G088733, Gohir.D13G137750, Gohir.A01G117800, Gohir.D10G056300, Gohir.A07G044050, Gohir.A10G124700,
Gohir.D04G190000, Gohir.A12G264700, Gohir.A07G212000, Gohir.D03G157301, Gohir.D11G187200, Gohir.D08G208000, Gohir.D03G154000, Gohir.A04G046680, Gohir.D04G064050, Gohir.A08G159100, Gohir.D12G056000, Gohir.D11G249000, Gohir.A01G044450, Gohir.A13G204300, Gohir.A07G120750, Gohir.D03G101800, Gohir.D10G233600, Gohir.A04G066700, Gohir.A13G069400, Gohir.A02G022501, Gohir.D04G059200, Gohir.A05G397400, Gohir.A02G124000, Gohir.D13G106700, Gohir.D06G158350,
Gohir.D12G258300, Gohir.D05G191066, Gohir.D01G035400, Gohir.D06G012800, Gohir.A03G012300, Gohir.A08G168000, Gohir.D04G067900, Gohir.A11G081900, Gohir.D10G056200, Gohir.D13G160033, Gohir.A06G014600, Gohir.A07G078400, Gohir.A08G059900, Gohir.D05G360900, Gohir.D04G182600, Gohir.D13G022600, Gohir.D08G100900, Gohir.D10G200751, Gohir.D02G049300, Gohir.D10G207100, Gohir.A02G037500, Gohir.D01G052000, Gohir.D13G036700, Gohir.A13G206100, Gohir.D03G023300,
Gohir.A07G092600, Gohir.D08G194300, Gohir.D03G067066, Gohir.A01G088700, Gohir.A11G129501, Gohir.A10G078500, Gohir.A02G023000, Gohir.D02G135700, Gohir.A08G173201, Gohir.A09G047200, Gohir.A01G089301, Gohir.D03G046300, Gohir.1Z057300, Gohir.A12G114400, Gohir.A09G225500, Gohir.D02G049400, Gohir.A01G088766, Gohir.D05G366701, Gohir.A01G195100, Gohir.A08G175800, Gohir.A13G059200, Gohir.A05G109400, Gohir.D12G264800, Gohir.D02G044100, Gohir.D09G227172,
Gohir.A10G221400, Gohir.A05G206600, Gohir.D13G210500, Gohir.D07G097233, Gohir.D06G019900, Gohir.D02G028850, Gohir.D11G146050, Gohir.D09G027900, Gohir.D09G028000, Gohir.D13G122500, Gohir.A02G037600, Gohir.D07G097100, Gohir.A13G205600, Gohir.A10G078400, Gohir.A05G292800, Gohir.D01G075132, Gohir.D01G035300, Gohir.D12G025600, Gohir.D05G201100, Gohir.A08G233600, Gohir.D01G043200, Gohir.D13G204450, Gohir.A10G237300, Gohir.D02G029300, Gohir.D10G207000,
Gohir.D02G089700, Gohir.A05G198700, Gohir.A06G179200, Gohir.D08G186600, Gohir.D01G125500, Gohir.D06G012500, Gohir.D08G253800, Gohir.A08G175550, Gohir.D05G171100, Gohir.A12G068866, Gohir.D07G194200, Gohir.A13G051600, Gohir.D07G068600, Gohir.A09G125800, Gohir.A06G014200, Gohir.A06G008300, Gohir.D02G029700, Gohir.D08G186650, Gohir.D05G293600, Gohir.D10G200800, Gohir.A13G083300, Gohir.D08G208200, Gohir.D10G013700, Gohir.A11G099500, Gohir.A13G022750,
Gohir.D05G310700, Gohir.D02G028300, Gohir.A08G158500, Gohir.D04G174935, Gohir.A08G002700, Gohir.A01G039800, Gohir.A12G062800, Gohir.D13G210700, Gohir.A11G147100, Gohir.D01G003000, Gohir.D01G075000, Gohir.D10G248400, Gohir.A04G027500, Gohir.D09G057100, Gohir.A13G205300, Gohir.A01G060700, Gohir.A08G110000, Gohir.A10G032200, Gohir.D05G014500, Gohir.A10G192800, Gohir.D03G055800, Gohir.D07G150800, Gohir.A02G021800, Gohir.D13G209700, Gohir.D01G074800,
Gohir.D04G174907, Gohir.A06G051600, Gohir.A13G058766, Gohir.A10G054300, Gohir.D09G048000, Gohir.A09G181500, Gohir.D07G083400, Gohir.D05G225300, Gohir.D01G052200, Gohir.A07G192700, Gohir.D03G073600, Gohir.D02G130000, Gohir.A10G192700, Gohir.D01G035100, Gohir.A02G022102, Gohir.D13G210250, Gohir.D11G204200, Gohir.A04G027200, Gohir.D06G152900, Gohir.D13G210400, Gohir.A11G188633, Gohir.A13G205400, Gohir.A11G188700, Gohir.D01G147900, Gohir.D09G048100,
Gohir.A05G348300, Gohir.D10G141400, Gohir.D04G018300, Gohir.D13G063000, Gohir.D11G007125, Gohir.D13G052800, Gohir.A01G046700, Gohir.A05G168000, Gohir.D11G043000, Gohir.D02G044050, Gohir.A09G225700, Gohir.D11G007100, Gohir.D03G157000, Gohir.D06G012100, Gohir.D05G335400, Gohir.D07G199100, Gohir.A10G195500, Gohir.A05G353900, Gohir.D10G073100, Gohir.A05G348400, Gohir.D13G036850, Gohir.D08G149600, Gohir.D07G097200, Gohir.A03G012400, Gohir.A01G137539,
Gohir.D12G188500, Gohir.A05G087600, Gohir.A07G210400, Gohir.D01G043300, Gohir.D09G227124, Gohir.D06G012000, Gohir.D13G036800, Gohir.A05G195600, Gohir.D13G209900, Gohir.D08G208100, Gohir.A10G124600, Gohir.A07G050900, Gohir.D12G228100, Gohir.D11G169400, Gohir.D09G057300, Gohir.D10G097000, Gohir.A09G017200, Gohir.A08G175900, Gohir.A06G013900, Gohir.D09G188200, Gohir.A13G118700, Gohir.A11G239033, Gohir.D12G117700, Gohir.D01G035500, Gohir.A09G084600,
Gohir.D05G088700, Gohir.A10G199100, Gohir.D12G264700, Gohir.D03G024875, Gohir.A12G204700, Gohir.A02G021900, Gohir.A02G154700, Gohir.D03G025850, Gohir.D06G012700, Gohir.A08G014900, Gohir.D06G011700, Gohir.A06G014400, Gohir.D11G318100, Gohir.D01G047200, Gohir.D05G201266, Gohir.A10G054100, Gohir.A05G222600, Gohir.D11G211201, Gohir.D11G220533, Gohir.A11G039700, Gohir.D13G091301, Gohir.D13G052900, Gohir.D01G075100, Gohir.D09G122600, Gohir.A09G226200,
Gohir.A10G193100, Gohir.D11G220500, Gohir.A11G197800, Gohir.A13G196100, Gohir.D01G125400, Gohir.D11G022200, Gohir.D04G189900, Gohir.D07G199000, Gohir.A12G204800, Gohir.A09G125700, Gohir.D12G260833, Gohir.D04G174800, Gohir.D02G030400, Gohir.A05G188040, Gohir.A02G157850, Gohir.D07G083500, Gohir.D04G037000, Gohir.D08G025500, Gohir.D10G206900, Gohir.A07G192500, Gohir.D09G176000, Gohir.D03G119100, Gohir.A03G075266, Gohir.D09G161200, Gohir.D03G023350,
Gohir.A02G037900, Gohir.A02G022502, Gohir.D13G210200, Gohir.D06G011500, Gohir.A03G012325, Gohir.D03G157201, Gohir.D13G209600, Gohir.D01G061400, Gohir.A04G046866, Gohir.D09G122700, Gohir.D02G141000, Gohir.D05G070700, Gohir.D02G156600, Gohir.D06G012400, Gohir.A01G088600, Gohir.A02G117700, Gohir.A09G225600, Gohir.A01G087900, Gohir.D02G070400, Gohir.A05G260950, Gohir.D07G059900, Gohir.A07G211400, Gohir.D13G210300, Gohir.A01G217400, Gohir.D11G153800,
Gohir.D02G029500, Gohir.D13G137800, Gohir.A08G167900, Gohir.D10G104400, Gohir.D10G200500, Gohir.A13G205800, Gohir.D12G025800, Gohir.D02G028700, Gohir.D11G135900, Gohir.D02G030200, Gohir.A02G022400, Gohir.D06G158451, Gohir.D03G070102, Gohir.A02G081700, Gohir.A13G205000, Gohir.D09G057600, Gohir.D10G238372, Gohir.A12G054300, Gohir.D13G120800, Gohir.A09G194100, Gohir.A02G114800, Gohir.D06G004000, Gohir.A12G185800, Gohir.A13G094700, Gohir.D13G158200,
Gohir.D08G194400, Gohir.A11G082700, Gohir.D06G075800, Gohir.A05G129700, Gohir.D02G070500, Gohir.D01G074400, Gohir.A01G040000, Gohir.D11G135250, Gohir.A13G205700, Gohir.A13G199075, Gohir.A12G264600, Gohir.D13G025400, Gohir.A09G207000, Gohir.D07G216600, Gohir.D10G033001, Gohir.A05G397700, Gohir.A06G014100, Gohir.A10G091100, Gohir.A07G040000, Gohir.A13G094400, Gohir.A11G322300, Gohir.D01G066000, Gohir.D04G174963, Gohir.D04G105300, Gohir.D05G335500,
Gohir.D02G029800, Gohir.A12G139100, Gohir.A09G041600, Gohir.A11G302300, Gohir.A07G161800, Gohir.D08G188450, Gohir.A01G088500, Gohir.D13G084900, Gohir.A01G003266, Gohir.A13G023600, Gohir.A09G194166, Gohir.A02G019901, Gohir.A13G204901, Gohir.D12G188600, Gohir.D07G198900, Gohir.D01G125350, Gohir.A06G076800, Gohir.D13G052700, Gohir.A09G057900, Gohir.D07G211900, Gohir.A02G121500, Gohir.A08G189700, Gohir.A07G210500, Gohir.A09G027732, Gohir.D11G104000,
Gohir.D05G201050, Gohir.A13G026600, Gohir.D11G007200, Gohir.A05G262800, Gohir.A11G230306, Gohir.A13G204600, Gohir.A08G221636, Gohir.D05G210100, Gohir.D13G091200, Gohir.D08G194768, Gohir.A12G209966, Gohir.D01G125466, Gohir.A06G147100, Gohir.A10G214500, Gohir.A02G023100, Gohir.D08G207300, Gohir.D02G156850, Gohir.D09G089300, Gohir.D11G195200, Gohir.A06G051850, Gohir.D09G122650, Gohir.A02G004850, Gohir.D01G005700, Gohir.A13G038200, Gohir.A02G022900,
Gohir.D11G248900, Gohir.D11G227800, Gohir.A02G038000, Gohir.D02G028600, Gohir.D07G165000, Gohir.D03G157400, Gohir.D08G116600, Gohir.A12G240100, Gohir.D09G084500, Gohir.D11G317900, Gohir.A09G226000, Gohir.A12G210100, Gohir.A04G145400, Gohir.D12G062700, Gohir.A01G046800, Gohir.D10G073000, Gohir.D02G030101, Gohir.A12G068333, Gohir.D09G057232, Gohir.A05G198400, Gohir.A02G022300, Gohir.A05G262900, Gohir.A04G046720, Gohir.A07G055700, Gohir.D11G146100,
Gohir.D07G060200, Gohir.A04G129706, Gohir.A02G157500, Gohir.D02G029900, Gohir.A04G046800, Gohir.D05G367200, Gohir.A10G193300, Gohir.D08G194600, Gohir.A02G021700, Gohir.A08G123900, Gohir.A02G157800, Gohir.D12G212700, Gohir.D10G229900, Gohir.1Z049346, Gohir.A05G292700, Gohir.D07G218050, Gohir.A12G185700, Gohir.A08G009800, Gohir.A09G199200, Gohir.A01G207501, Gohir.A01G064920, Gohir.A13G205150, Gohir.A13G038400, Gohir.D09G227148, Gohir.D07G218100,
Gohir.A05G198150, Gohir.1Z049454, Gohir.A13G038501, Gohir.A08G189532, Gohir.A12G145500, Gohir.A01G078900, Gohir.A05G329900, Gohir.D09G057500, Gohir.A11G130200, Gohir.D06G158401, Gohir.A04G046760, Gohir.D11G038566, Gohir.D02G028400, Gohir.D12G265000, Gohir.A04G027125, Gohir.D12G150000, Gohir.D11G086800, Gohir.A06G014500

Oxidoreductase acting on CH or CH2 group (2):
Gohir.A07G219700, Gohir.D07G226500

Oxidoreductase acting on iron-sulfur protein as donor (2):
Gohir.A05G110400, Gohir.D05G110800

Oxidoreductase acting on aldehyde or oxo group of donor (18):
Gohir.A02G072700 Gohir.A02G168800 Gohir.A03G129200 Gohir.A05G069000 Gohir.A05G236301 Gohir.A05G240500 Gohir.A05G382100 Gohir.A06G045700 Gohir.A07G007200 Gohir.A13G125600 Gohir.D02G079800 Gohir.D03G011200 Gohir.D04G033100 Gohir.D05G071900 Gohir.D05G238500 Gohir.D06G046200 Gohir.D11G039000 Gohir.D13G129400

Oxidoreductase acting on CH-CH group of donor (77):
Gohir.A01G006600 Gohir.A01G006700 Gohir.A01G104000 Gohir.A01G114800 Gohir.A01G140700 Gohir.A02G005600 Gohir.A02G005900 Gohir.A02G006700 Gohir.A02G006800 Gohir.A03G079100 Gohir.A03G139500 Gohir.A03G195400 Gohir.A04G127700 Gohir.A05G016500 Gohir.A05G118400 Gohir.A05G164400 Gohir.A05G276800 Gohir.A05G340200 Gohir.A06G075800 Gohir.A06G202000 Gohir.A07G042600 Gohir.A07G042700 Gohir.A07G220000 Gohir.A08G151300 Gohir.A08G151600
Gohir.A10G019800 Gohir.A10G147033 Gohir.A10G195200 Gohir.A10G195300 Gohir.A11G232000 Gohir.A12G064000 Gohir.A12G173933 Gohir.A13G008400 Gohir.A13G008500 Gohir.A13G039600 Gohir.A13G151866 Gohir.D01G006700 Gohir.D01G006800 Gohir.D01G103200 Gohir.D01G131600 Gohir.D02G006100 Gohir.D02G006200 Gohir.D02G006351 Gohir.D02G006400 Gohir.D02G095000 Gohir.D02G162400 Gohir.D02G216400 Gohir.D04G078700 Gohir.D04G172400 Gohir.D05G017500
Gohir.D05G119100 Gohir.D05G119200 Gohir.D05G119300 Gohir.D05G167300 Gohir.D05G167400 Gohir.D05G278500 Gohir.D05G284800 Gohir.D06G219800 Gohir.D07G046900 Gohir.D07G047000 Gohir.D07G226700 Gohir.D07G227000 Gohir.D08G172500 Gohir.D08G172700 Gohir.D09G025700 Gohir.D10G020600 Gohir.D10G100150 Gohir.D10G202200 Gohir.D10G202300 Gohir.D10G202350 Gohir.D11G243200 Gohir.D12G063900 Gohir.D12G176500 Gohir.D13G009100 Gohir.D13G009200
Gohir.D13G038200 Gohir.D13G095300

Oxidoreductase acting on CH-NH2 group of donor (9):
Gohir.A01G159451, Gohir.A03G056800, Gohir.A05G265600, Gohir.A08G095962, Gohir.A12G144700, Gohir.D01G150800, Gohir.D03G109700, Gohir.D05G267700, Gohir.D12G149300

Oxidoreductase acting on NADH or NADPH (2):
Gohir.D06G055600, Gohir.A06G057300

Oxidoreductase acting on sulfur group of donor (1):
Gohir.A12G046700

MapMan bin: Enzyme classification > EC_1 oxidoreductases
Identifier: 50.1
Parent bin: Enzyme classification
Child terms with annotated genes: Enzyme classification > EC_1 oxidoreductases > EC_1.1 oxidoreductase acting on CH-OH group of donor (264); Enzyme classification > EC_1 oxidoreductases > EC_1.10 oxidoreductase acting on diphenol or related substance as donor (144); Enzyme classification > EC_1 oxidoreductases > EC_1.11 oxidoreductase acting on peroxide as acceptor (2); Enzyme classification > EC_1 oxidoreductases > EC_1.13 oxidoreductase acting on single donor with incorporation of molecular oxygen (oxygenase) (28); Enzyme classification > EC_1 oxidoreductases > EC_1.14 oxidoreductase acting on paired donor with incorporation or reduction of molecular oxygen (793); Enzyme classification > EC_1 oxidoreductases > EC_1.17 oxidoreductase acting on CH or CH2 group (2); Enzyme classification > EC_1 oxidoreductases > EC_1.18 oxidoreductase acting on iron-sulfur protein as donor (2); Enzyme classification > EC_1 oxidoreductases > EC_1.2 oxidoreductase acting on aldehyde or oxo group of donor (18); Enzyme classification > EC_1 oxidoreductases > EC_1.3 oxidoreductase acting on CH-CH group of donor (77); Enzyme classification > EC_1 oxidoreductases > EC_1.4 oxidoreductase acting on CH-NH2 group of donor (9); Enzyme classification > EC_1 oxidoreductases > EC_1.6 oxidoreductase acting on NADH or NADPH (2); Enzyme classification > EC_1 oxidoreductases > EC_1.8 oxidoreductase acting on sulfur group of donor (1)
